Organism: Rheinheimera pacifica. Proteins placed by automatic annotation (unreviewed entries).

Sub-pathway: UDP-alpha-D-glucuronate from UDP-alpha-D-glucose
Step 1 of 1: UDP-glucose 6-dehydrogenase (EC 1.1.1.22). Genes: SAMN05660691_01282 (A0A1H6KP36)
  UDP-alpha-D-glucose + 2 NAD(+) + H2O = UDP-alpha-D-glucuronate + 2 NADH + 3 H(+) [RHEA:23596]

Pathway: UDP-alpha-D-glucuronate biosynthesis (nucleotide-sugar biosynthesis) in Rheinheimera pacifica.
